Guanine degradation in Sphaerulina musiva SO2202

Class: Purine metabolism. Proteins placed by automatic annotation (unreviewed entries).

Sub-pathway: xanthine from guanine
Step 1 of 1: guanine deaminase (EC 3.5.4.3). Genes: SEPMUDRAFT_150365 (M3D1P4)
  guanine + H2O + H(+) = xanthine + NH4(+) [RHEA:14665]
